Organism: Cardamine hirsuta
Source: MapMan bin assignment (PLAZA 5.0)

Subgroup 1 (1):
CARHR039330

Subgroup 2 (1):
CARHR277980

Subgroup 3 (8):
CARHR014020, CARHR025640, CARHR046470, CARHR135970, CARHR141820, CARHR146280, CARHR166710, CARHR189300

MapMan bin: Multi-process regulation > phosphatidylinositol and inositol phosphate system > biosynthesis > phosphatidylinositol kinase activities > phosphatidylinositol 4-kinase activities
Identifier: 27.5.1.4.2
Parent bin: Multi-process regulation > phosphatidylinositol and inositol phosphate system > biosynthesis > phosphatidylinositol kinase activities
Child terms with annotated genes: Multi-process regulation > phosphatidylinositol and inositol phosphate system > biosynthesis > phosphatidylinositol kinase activities > phosphatidylinositol 4-kinase activities > phosphatidylinositol 4-kinase (PI4K-alpha) (1); Multi-process regulation > phosphatidylinositol and inositol phosphate system > biosynthesis > phosphatidylinositol kinase activities > phosphatidylinositol 4-kinase activities > phosphatidylinositol 4-kinase (PI4K-beta) (1); Multi-process regulation > phosphatidylinositol and inositol phosphate system > biosynthesis > phosphatidylinositol kinase activities > phosphatidylinositol 4-kinase activities > phosphatidylinositol 4-kinase (PI4K-gamma) (8)
